Organism: Paenibacillus endophyticus. Proteins placed by automatic annotation (unreviewed entries).

Sub-pathway: protein N(6)-(lipoyl)lysine from lipoate
Step 1 of 2: lipoate--protein ligase (EC 6.3.1.20). Genes: FHS16_003496 (A0A7W5CA43)
  L-lysyl-[lipoyl-carrier protein] + (R)-lipoate + ATP = N(6)-[(R)-lipoyl]-L-lysyl-[lipoyl-carrier protein] + AMP + diphosphate + H(+) [RHEA:49288]

Pathway: protein lipoylation via exogenous pathway (protein modification) in Paenibacillus endophyticus.
